Path2Models BMID000000142661: Glycosaminoglycan degradation
Organism: Erwinia sp. (strain Ejp617)
2 reactions and 1 gene.
The model assigns no subsystems; reactions are grouped by the KEGG pathway of their KEGG reaction, so a group may be only a fragment of its pathway. Arrows are two-way because the pipeline did not curate directions.

reaction | equation | compartment | EC | gene rule | PMID
R07809_c | H2O + MNXM9280 <=> N-acetyl-D-galactosamine + MNXM9325 | intracellular | 3.2.1.52 | EJP617_15370 | -
R07810_c | H2O + MNXM7904 <=> N-acetyl-D-galactosamine + MNXM9325 | intracellular | 3.2.1.52 | EJP617_15370 | -